# Isoquinoline alkaloid biosynthesis - Rosa chinensis (China rose)
KEGG pathway rcn00950
Organism: Rosa chinensis (China rose) (Eukaryotes > Plants > Eudicots > Rose family)
The steps and any description are KEGG's general ones. This genome's genes are matched to them by orthology.
Class: Metabolism > Biosynthesis of other secondary metabolites

Isoquinoline alkaloids are tyrosine-derived plant alkaloids with an isoquinoline skeleton. Among them benzylisoquinoline alkaloids form an important group with potent pharmacological activity, including analgesic compounds of morphine and codeine, and anti-infective agents of berberine, palmatine, and magnoflorine. Biosynthesis of isoquinoline alkaloids proceeds via decarboxylation of tyrosine or DOPA to yield dopamine, which together with 4-hydroxyphenylacetaldehyde, an aldehyde derived from tyrosine, is converted to reticuline, an important precursor of various benzylisoquinoline alkaloids.

## Reactions
  (S)-Scoulerine => Isocorypalmine. S-Adenosyl-L-methionine + (S)-Scoulerine <=> S-Adenosyl-L-homocysteine + Isocorypalmine (R03835, EC 2.1.1.117). Catalysed by (S)-scoulerine 9-O-methyltransferase: 112164599, 112175727, 112178128.
  Dopamine => 3,4-Dihydroxyphenylacetaldehyde. Dopamine + H2O + Oxygen <=> 3,4-Dihydroxyphenylacetaldehyde + Ammonia + Hydrogen peroxide (R04300, EC 1.4.3.21). Catalysed by primary-amine oxidase: 112175386, 112175387, 112178568, 112197391, 112198176, 112200056, 112200094.
  L-Tyrosine => 3,4-Dihydroxy-L-phenylalanine. Oxygen + 2 L-Tyrosine <=> 2 3,4-Dihydroxy-L-phenylalanine (R00031, EC 1.10.3.1). Catalysed by polyphenol oxidase: 112164787, 112165281, 112168392, 112173416, 112202851.
  3,4-Dihydroxy-L-phenylalanine => Dopamine. 3,4-Dihydroxy-L-phenylalanine <=> Dopamine + CO2 (R02080, EC 4.1.1.28). Catalysed by aromatic-L-amino-acid/L-tryptophan decarboxylase: 112168244, 112168752, 112173098, 112181755, 112203105.
  L-Tyrosine => 3-(4-Hydroxyphenyl)pyruvate. L-Tyrosine + 2-Oxoglutarate <=> 3-(4-Hydroxyphenyl)pyruvate + L-Glutamate (R00734, EC 2.6.1.1, 2.6.1.5). Catalysed by aspartate aminotransferase, chloroplastic: 112173781; tyrosine aminotransferase: 112168180, 112188947, 112188948, 112189602; aspartate aminotransferase, cytoplasmic: 112169273, 112169274; aspartate aminotransferase, mitochondrial: 112188006; bifunctional aspartate aminotransferase and glutamate/aspartate-prephenate aminotransferase: 112186138.
  L-Tyrosine => Tyramine. L-Tyrosine <=> Tyramine + CO2 (R00736, EC 4.1.1.28). Catalysed by aromatic-L-amino-acid/L-tryptophan decarboxylase: 112168244, 112168752, 112173098, 112181755, 112203105.
